Lysine metabolism in Pseudomonas balearica DSM 6083 DSM6083 SP1402
Subsystem of EMBL GEMs Pseudomonas balearica DSM 6083 DSM6083 SP1402, a genome-scale metabolic model of Pseudomonas balearica DSM 6083 DSM6083 SP1402. It holds 16 reactions and 7 genes.
The model file names no subsystems; reactions are grouped by the subsystem or pathway that their identifiers have in BiGG, VMH, KEGG or MetaCyc, so a group may be only a fragment of its pathway.

- L-Lysine + O2 → CO2 + H+ + H2O + 5-Aminopentanamide in the cytosol. Lysine oxygenase (EC 1.13.12.2), no gene assigned.
- H2O + 5-Aminopentanamide → 5-Aminopentanoate + Ammonia in the cytosol. APENTAMAH (EC 3.5.1.30), encoded by CL52_RS05995 [WP_043219097_1].
- 2-Oxoglutarate + 5-Aminopentanoate ⇌ L-Glutamate + 5-Oxopentanoate in the cytosol. 5-aminopentanoate:2-oxoglutarate aminotransferase (EC 2.6.1.48), no gene assigned.
- L-Glutamate + 2 Oxoadipate ⇌ 2-Oxoglutarate + L 2 Aminoadipate in the cytosol. 2 aminoadipate transaminase (EC 2.6.1.39), no gene assigned.
- 2-Oxoglutarate + D-Lysine ⇌ D-Glutamate + 6-Amino-2-oxohexanoate in the cytosol. D Lysine2 oxoglutarate aminotransferase, no gene assigned.
- 6-Amino-2-oxohexanoate ⇌ H2O + Delta1-Piperideine-2-carboxylate in the cytosol. PPD2CSPp spontaneous cyclization reaction, no gene assigned.
- H+ + Nicotinamide adenine dinucleotide phosphate - reduced + Delta1-Piperideine-2-carboxylate → Nicotinamide adenine dinucleotide phosphate + L-Pipecolate in the cytosol. L PipecolateNADP 2 oxidoreductase (EC 1.5.1.21), no gene assigned.
- O2 + L-Pipecolate → H+ + Hydrogen peroxide + 2,3,4,5-Tetrahydropyridine-2-carboxylate in the cytosol. L Pipecolateoxygen 1 6 oxidoreductase (EC 1.5.3.7), no gene assigned.
- H+ + H2O + 2,3,4,5-Tetrahydropyridine-2-carboxylate ⇌ L 2 Aminoadipate 6 semialdehyde in the cytosol. AAPSAS (EC 1.2.1.31, 1.4.1.18), no gene assigned.
- H2O + Nicotinamide adenine dinucleotide + L 2 Aminoadipate 6 semialdehyde → 2 H+ + Nicotinamide adenine dinucleotide - reduced + L 2 Aminoadipate in the cytosol. L-aminoadipate-semialdehyde dehydrogenase (NADH) (EC 1.2.1.31), no gene assigned.
- H2O + Nicotinamide adenine dinucleotide + 5-Oxopentanoate → 2 H+ + Nicotinamide adenine dinucleotide - reduced + Glutarate in the cytosol. Glutarate-semialdehyde:NAD+ oxidoreductase (EC 1.2.1.20), encoded by CL52_RS05850 [WP_003298189_1] or gabD [WP_043217859_1].
- ATP + Coenzyme A + Glutarate → ADP + Phosphate + Glutaryl-CoA in the cytosol. Glutaryl-CoA synthetase (EC 6.2.1.6), encoded by sucD [WP_041105335_1].
- Flavin adenine dinucleotide oxidized + H+ + Glutaryl-CoA → Crotonoyl-CoA + CO2 + Flavin adenine dinucleotide reduced in the cytosol. Glutaryl-CoA dehydrogenase (citosol) (EC 1.3.99.7), encoded by CL52_RS02005 [WP_043218113_1].
- L-Lysine ⇌ D-Lysine in the cytosol. Lysine racemase (EC 5.1.1.9), no gene assigned.
- H+ + 2 Oxoadipate + Lipoamide → CO2 + S-Glutaryldihydrolipoamide in the cytosol. 2 Oxoadipatelipoamde 2 oxidoreductase decarboxylating and acceptor succinylating (EC 1.2.4.2), encoded by odhB [WP_043219727_1].
- Coenzyme A + S-Glutaryldihydrolipoamide → Dihydrolipoamide + Glutaryl-CoA in the cytosol. Glutaryl CoAdihydrolipoamide S succinyltransferase (EC 2.3.1.61), encoded by CL52_RS08160 [WP_043219724_1].